Organism: Vibrio hangzhouensis. Proteins placed by automatic annotation (unreviewed entries).

Sub-pathway: pyridoxal 5'-phosphate from pyridoxine 5'-phosphate
Step 1 of 1: pyridoxal 5'-phosphate synthase (EC 1.4.3.5). Genes: pdxH (SAMN04488244_12057, A0A1H6B8Z2)
  pyridoxine 5'-phosphate + O2 = pyridoxal 5'-phosphate + H2O2 [RHEA:15149]
  pyridoxamine 5'-phosphate + O2 + H2O = pyridoxal 5'-phosphate + H2O2 + NH4(+) [RHEA:15817]

Pathway: pyridoxal 5'-phosphate salvage (cofactor metabolism) in Vibrio hangzhouensis.
